Pathway: Other glycan degradation - Gracilibacillus salitolerans
KEGG pathway grc00511
Organism: Gracilibacillus salitolerans (Prokaryotes > Bacteria > Bacilli > Gracilibacillus)
Derived from the reference map by orthology, which does not show that the pathway is active here.
Class: Metabolism > Glycan biosynthesis and metabolism

[Genes]
* GI584_15980: hypothetical protein [K01190; EC 3.2.1.23]
* GI584_02285: DUF4981 domain-containing protein [K01190; EC 3.2.1.23]
* GI584_08075: DUF4982 domain-containing protein [K01190; EC 3.2.1.23]
* GI584_08210: DUF4981 domain-containing protein [K01190; EC 3.2.1.23]
* GI584_08315: family 43 glycosylhydrolase [K01190; EC 3.2.1.23]
* GI584_18650: DUF4982 domain-containing protein [K01190; EC 3.2.1.23]
* GI584_23245: hypothetical protein [K01190; EC 3.2.1.23]
* GI584_21610: DUF4981 domain-containing protein [K12111; EC 3.2.1.23]
* GI584_06365: family 20 glycosylhydrolase [K12373; EC 3.2.1.52]
* GI584_22345: alpha-mannosidase [K01191; EC 3.2.1.24]
* GI584_22365: alpha-mannosidase [K01191; EC 3.2.1.24]
* GI584_00745: alpha-mannosidase [K01191; EC 3.2.1.24]
* GI584_06205: alpha-mannosidase [K01191; EC 3.2.1.24]
* GI584_06220: alpha-mannosidase [K01191; EC 3.2.1.24]
* GI584_06315: alpha-mannosidase [K01191; EC 3.2.1.24]
* GI584_06225: hypothetical protein [K01191; EC 3.2.1.24]
* GI584_22320: glycoside hydrolase family 2 protein [K01192; EC 3.2.1.25]
* GI584_07570: glycoside hydrolase family 2 protein [K01192; EC 3.2.1.25]
* GI584_19615: alpha-L-fucosidase [K01206; EC 3.2.1.51]
* GI584_22355: alpha-L-fucosidase [K01206; EC 3.2.1.51]
* GI584_02225: glycoside hydrolase family 95 protein [K15923; EC 3.2.1.51]
* GI584_02495: glycoside hydrolase family 95 protein [K15923; EC 3.2.1.51]
* GI584_16715: glycoside hydrolase family 95 protein [K15923; EC 3.2.1.51]
* GI584_07965: hypothetical protein [K15923; EC 3.2.1.51]
